Clusters of the STRING functional association network
Organism: Pseudomonas citronellolis
Each line gives the genes, then the name.

ANI16609.1, ANI16610.1, cysW_3, phnV_2, potA_6 -> Mixed, incl. Type I phosphodiesterase / nucleotide pyrophosphatase, and TOBE domain
ANI12863.1, cysW_1, cysW_2, fbpA, potA_3, cysA_1, phnV_1, ANI13919.1, phnW, phnX_2, phnX_1, ANI16067.1, ANI16068.1 -> Mixed, incl. Ferric binding protein, and Organic phosphonate catabolic process
ANI12863.1, cysW_1, cysW_2, fbpA, potA_3 -> Ferric binding protein, and Iron ion transmembrane transporter activity
phnW, phnX_2, phnX_1, ANI16067.1, ANI16068.1 -> Organic phosphonate catabolic process, and Phosphoglycolate phosphatase activity
pcaR_1, mcbR_1, mexR, ANI13039.1, mltB_2, ANI13236.1, nphR_1, apc3_1, apc4, ANI13244.1, ANI13245.1, ANI13272.1, hipA_1, ANI13407.1, puuR_1, kipR, mcbR_3, ydfH_6, srpS, csiR_1, pcaR_5, ANI15048.1, ydfH_3, ydfH_4, potD_7, pucR, ANI15131.1, rhtA, ydfH_5, ANI15666.1, ydfH_2, ANI18530.1, ANI15861.1, ANI15912.1, pcaR_3, lldR_1, ANI16389.1, codB_1, ANI16394.1, apc3_2, csiR_2, ANI16561.1, ttuB_3, araC_2, lutR_1, csiR_3, lldR_2, lutR_2, puuR_3, lldR_3, ANI18165.1, lldR_4, ANI18173.1, hipA_2, ANI18215.1, ANI18216.1 -> Mixed, incl. GntR, C-terminal, and Helix-turn-helix XRE-family like proteins
pcaR_1, mcbR_1, mltB_2, ANI13236.1, nphR_1, apc3_1, apc4, ANI13244.1, ANI13245.1, kipR, mcbR_3, ydfH_6, srpS, csiR_1, pcaR_5, ANI15048.1, ydfH_3, ydfH_4, potD_7, pucR, ydfH_5, ANI15666.1, ydfH_2, ANI15912.1, pcaR_3, lldR_1, ANI16389.1, codB_1, ANI16394.1, apc3_2, csiR_2, ANI16561.1, ttuB_3, araC_2, lutR_1, csiR_3, lldR_2, lutR_2, puuR_3, lldR_3, ANI18165.1, lldR_4, ANI18173.1 -> Mixed, incl. GntR, C-terminal, and Helix_turn_helix isocitrate lyase regulation
pcaR_1, mcbR_1, kipR, mcbR_3, ydfH_6, srpS, csiR_1, pcaR_5, ydfH_3, ydfH_4, ydfH_5, ydfH_2, ANI15912.1, pcaR_3, lldR_1, ANI16389.1, csiR_2, ANI16561.1, ttuB_3, araC_2, lutR_1, csiR_3, lldR_2, lutR_2, puuR_3, lldR_3, ANI18165.1, lldR_4, ANI18173.1 -> GntR, C-terminal, and Helix_turn_helix isocitrate lyase regulation
pcaR_1, mcbR_1, kipR, mcbR_3, ydfH_6, srpS, csiR_1, pcaR_5, ydfH_3, ydfH_4, ydfH_5, ydfH_2, ANI15912.1, pcaR_3, lldR_1, ANI16389.1, csiR_2, csiR_3, lldR_2, lutR_2, puuR_3, lldR_4, ANI18173.1 -> GntR, C-terminal, and Helix_turn_helix isocitrate lyase regulation
mcbR_1, mcbR_3, ydfH_6, csiR_1, ydfH_3, ydfH_4, ydfH_5, ydfH_2, ANI15912.1, lldR_1, csiR_2, csiR_3, lldR_2, lutR_2, puuR_3, lldR_4, ANI18173.1 -> GntR, C-terminal
mcbR_1, mcbR_3, ydfH_6, csiR_1, ydfH_3, ydfH_5, ydfH_2, ANI15912.1, csiR_2, lutR_2, lldR_4, ANI18173.1 -> GntR, C-terminal
mcbR_1, ydfH_6, csiR_1, ydfH_5, lutR_2, lldR_4, ANI18173.1 -> This entry represents the C-terminal ligand binding domain of many members of the GntR family. This domain probably binds to a range of effector molecules that regulate the transcription of genes through the action of the N-terminal DNA-binding ...
pntAA, pntA, pntB, nadD, nadC, pncB2, cobB_2, ppnK, sthA, ANI15317.1, panE_2, ansA, nudC_2, nadA, pncC, nadB, panB, panC, panD, panE_3, nadE, aspA-2 -> Nicotinate and nicotinamide metabolism, and Pantothenate biosynthesis
kipR, srpS, pcaR_5, pcaR_3, ANI16389.1 -> Helix_turn_helix isocitrate lyase regulation
pntAA, pntA, pntB, cobB_2, ppnK, sthA, nadE -> Mixed, incl. NAD(P)+ transhydrogenase activity, and NAD kinase
mltB_2, ANI13236.1, nphR_1, apc3_1, apc4, ANI13244.1, ANI13245.1, ANI15048.1, potD_7, pucR, ANI15666.1, codB_1, ANI16394.1, apc3_2 -> Mixed, incl. Oxoprolinase family, and Purine catabolism PurC-like domain
nphR_1, apc3_1, apc4, potD_7, pucR, ANI15666.1 -> Mixed, incl. Oxoprolinase family, and Purine catabolism PurC-like domain
mexR, ANI13039.1, ANI13272.1, hipA_1, ANI13407.1, puuR_1, ANI15131.1, rhtA, ANI18530.1, hipA_2, ANI18215.1, ANI18216.1 -> Helix-turn-helix XRE-family like proteins, and HipA-like, C-terminal
ANI13272.1, hipA_1, ANI13407.1, hipA_2, ANI18215.1 -> HipA-like, C-terminal, and Helix-turn-helix XRE-family like proteins
ANI13039.1, puuR_1, ANI15131.1, rhtA, ANI18530.1 -> Cupin 2, conserved barrel
dctP, ANI13893.1, siaT_1, yjmC, ANI14803.1, ANI18452.1, ANI18453.1, ANI15395.1, ANI15396.1, ANI15397.1, mvaA, ydcR_2, siaT_2, ANI16439.1, siaP, ANI16468.1, rebO, nicP_12, ANI16986.1, ANI16987.1, ANI16988.1 -> Mixed, incl. C4-dicarboxylate transport, and Tripartite tricarboxylate transporter TctA family
dctP, ANI13893.1, siaT_1, ANI14803.1, ANI15396.1, siaT_2, ANI16439.1, siaP, ANI16468.1, rebO, nicP_12, ANI16986.1, ANI16987.1, ANI16988.1 -> Mixed, incl. C4-dicarboxylate transport, and Tripartite tricarboxylate transporter TctA family
ANI15396.1, nicP_12, ANI16986.1, ANI16987.1, ANI16988.1 -> Tripartite tricarboxylate transporter TctA family, and Outer membrane porin, bacterial
dctP, ANI13893.1, siaT_1, siaT_2, ANI16439.1, siaP -> C4-dicarboxylate transport
ANI14350.1, pucI, virS_3, allB, ANI14354.1, ANI14356.1, ANI14420.1, allA, alc, uao, pgdA, pucM, guaD_2, uacT_1, iorB, iorA, hcrC_1, xdhA_1, ANI15916.1, guaD_1, rutR_3, pucB, pucA, ANI17582.1, hcrC_2, xdhA_2, entS, ANI18230.1, kdhB, pucD, ANI18260.1, yigZ, rutR_4 -> Mixed, incl. Purine nucleobase metabolic process, and [2Fe-2S]-binding
ANI14356.1, ANI14420.1, allA, alc, uao, pgdA, pucM, guaD_2, iorB, iorA, hcrC_1, xdhA_1, ANI15916.1, guaD_1, rutR_3, pucB, pucA, ANI17582.1, hcrC_2, xdhA_2, entS, ANI18230.1, kdhB, pucD, ANI18260.1, yigZ, rutR_4 -> Mixed, incl. Purine nucleobase metabolic process, and [2Fe-2S]-binding
ANI14356.1, ANI14420.1, allA, alc, uao, pgdA, pucM, guaD_2, hcrC_1, xdhA_1, ANI15916.1, guaD_1, rutR_3, ANI18230.1, kdhB, pucD, ANI18260.1 -> Purine nucleobase metabolic process, and Aldehyde oxidase/xanthine dehydrogenase
ANI14420.1, uao, pgdA, pucM, guaD_2, hcrC_1, xdhA_1, ANI15916.1, guaD_1, kdhB, pucD, ANI18260.1 -> Aldehyde oxidase/xanthine dehydrogenase, and Purine-containing compound catabolic process
hcrC_1, xdhA_1, guaD_1, kdhB, pucD -> Aldehyde oxidase/xanthine dehydrogenase
ANI14420.1, uao, pgdA, pucM, ANI18260.1 -> Mixed, incl. Xanthine dehydrogenase accessory protein XdhC, and NodB homology domain
pucB, pucA, ANI17582.1, hcrC_2, xdhA_2 -> Mixed, incl. XdhC- CoxI, and [2Fe-2S] binding domain
pucI, virS_3, allB, ANI14354.1, uacT_1 -> Nucleobase transmembrane transporter activity, and Purine metabolism
proP_1, ybbH_1, ANI12690.1, ANI12696.1, chaA, ybbJ, hflK_1, ANI12990.1, hflK_2, ANI12992.1, dcyD, ANI18382.1, cadA_1, ANI13871.1, ANI13872.1, putP_1, proP_4, nodD2_2, proP_3, nfdA_2, ANI15024.1, yhjE_2, dctA_1, calB_2, ANI15200.1, yxeP_1, abgT, crnA_2, proP_2, alsT, ybbH_2, ANI15533.1, panF, crnA_1, iadA, brnQ, ANI16263.1, ANI16264.1, sstT, dctA_2, blaP, betT_2, quiP_2, dctA_3, proP_6, yxeP_2, proP_7, ANI18184.1, csgA, ANI18232.1, ybbL, kgtP_2, ripA_3, gltP -> Mixed, incl. Symporter activity, and Sugar transporter, conserved site
proP_1, ybbH_1, ANI12690.1, putP_1, proP_4, nodD2_2, proP_3, nfdA_2, ANI15024.1, yhjE_2, dctA_1, calB_2, ANI15200.1, yxeP_1, abgT, crnA_2, proP_2, alsT, ybbH_2, ANI15533.1, panF, crnA_1, iadA, brnQ, ANI16263.1, ANI16264.1, sstT, dctA_2, blaP, betT_2, quiP_2, dctA_3, proP_6, yxeP_2, proP_7, ANI18184.1, gltP -> Mixed, incl. Symport, and Sugar transporter, conserved site
ybbH_1, ANI12690.1, putP_1, dctA_1, calB_2, ANI15200.1, crnA_2, alsT, ybbH_2, ANI15533.1, panF, crnA_1, iadA, brnQ, ANI16263.1, ANI16264.1, sstT, dctA_2, betT_2, dctA_3, gltP -> Mixed, incl. Symport, and Creatinine amidohydrolase
putP_1, dctA_1, calB_2, ANI15200.1, alsT, panF, brnQ, ANI16263.1, ANI16264.1, sstT, dctA_2, betT_2, dctA_3, gltP -> Mixed, incl. Sodium:dicarboxylate symporter, and Amino acid:sodium symporter activity
putP_1, dctA_1, alsT, panF, dctA_2, betT_2, dctA_3 -> Malate transport, and Amino acid:sodium symporter activity
nadC, ANI15317.1, panE_2, ansA, nadA, nadB, panB, panC, panD, panE_3, aspA-2 -> Pantothenate biosynthesis, and Aspartate metabolic process
ybbH_1, ANI12690.1, crnA_2, ybbH_2, ANI15533.1, crnA_1, iadA -> Mixed, incl. Creatinine amidohydrolase, and Helix-turn-helix protein RpiR
proP_1, proP_4, nodD2_2, proP_3, nfdA_2, ANI15024.1, yhjE_2, yxeP_1, abgT, proP_2, blaP, quiP_2, proP_6, yxeP_2, proP_7, ANI18184.1 -> Mixed, incl. Penicillin and cephalosporin biosynthesis, and Major facilitator, sugar transporter-like
proP_1, proP_4, nodD2_2, proP_3, yxeP_1, abgT, proP_2, proP_6, yxeP_2, proP_7, ANI18184.1 -> Mixed, incl. Amidohydrolase, and Major facilitator, sugar transporter-like
